Siroheme biosynthesis in Fusarium sporotrichioides

Class: Porphyrin-containing compound metabolism. Proteins placed by automatic annotation (unreviewed entries).

Sub-pathway: sirohydrochlorin from precorrin-2
Step 1 of 1: precorrin-2 dehydrogenase (EC 1.3.1.76). Genes: FSPOR_6001 (A0A395S4Z1)
  precorrin-2 + NAD(+) = sirohydrochlorin + NADH + 2 H(+) [RHEA:15613]
